EMBL GEMs Clostridium tetanomorphum DSM 665: Transport, Outer Membrane Porin
Organism: Clostridium tetanomorphum DSM 665
60 reactions and 2 genes.
The model file names no subsystems; reactions are grouped by the subsystem or pathway that their identifiers have in BiGG, VMH, KEGG or MetaCyc, so a group may be only a fragment of its pathway.

1. 3 hydroxyphenylacetic acid transport via diffusion extracellular to periplasm (3hoxpactex)
   3 Hydroxyphenylacetic acid [extracellular space] ⇌ 3 Hydroxyphenylacetic acid [periplasm]
   Genes: WP_035144712.1

2. LalaDgluMdapDala (pentapeptide) transport via diffusion (extracellular to periplasm) (4PEPTtex)
   L-alanine-D-glutamate-meso-2,6-diaminoheptanedioate-D-alanine [extracellular space] ⇌ L-alanine-D-glutamate-meso-2,6-diaminoheptanedioate-D-alanine [periplasm]

3. 5-Dehydro-D-gluconate transport via diffusion (extracellular to periplasm) (5DGLCNtex)
   5-Dehydro-D-gluconate [extracellular space] ⇌ 5-Dehydro-D-gluconate [periplasm]

4. N-Acetyl-D-glucosamine transport via diffusion (extracellular to periplasm) (ACGAtex)
   N-Acetyl-D-glucosamine [extracellular space] ⇌ N-Acetyl-D-glucosamine [periplasm]

5. Acetate transport via diffusion (extracellular to periplasm) (ACtex)
   Acetate [extracellular space] ⇌ Acetate [periplasm]
   Genes: WP_035152064.1

6. Adenine transport via diffusion (extracellular to periplasm) (ADEtex)
   Adenine [extracellular space] ⇌ Adenine [periplasm]

7. Agmatine transport via diffusion (extracellular to periplasm) (AGMtex)
   Agmatine [extracellular space] ⇌ Agmatine [periplasm]

8. Allose transport via diffusion (extracellular to periplasm) (ALLtex)
   D-Allose [extracellular space] ⇌ D-Allose [periplasm]

9. GlcNAc-anhMurNAc transport via diffusion (extracellular to periplasm) (ANHGMtex)
   N-Acetyl-D-glucosamine(anhydrous)N-Acetylmuramic acid [extracellular space] ⇌ N-Acetyl-D-glucosamine(anhydrous)N-Acetylmuramic acid [periplasm]

10. L-aspartate transport via diffusion (extracellular to periplasm) (ASPtex)
   L-Aspartate [extracellular space] ⇌ L-Aspartate [periplasm]

11. Butyrate transport via diffusion (extracellular to periplasm) (BUTtex)
   Butyrate (n-C4:0) [extracellular space] ⇌ Butyrate (n-C4:0) [periplasm]
   Genes: WP_035152064.1

12. Calcium (Ca+2) transport via diffusion (extracellular to periplasm) (CA2tex), EC 3.6.3.8
   Calcium [extracellular space] ⇌ Calcium [periplasm]
   Genes: WP_035152064.1

13. Cadmium (Cd+2) transport via diffusion (extracellular to periplasm) (CD2tex)
   Cadmium [extracellular space] ⇌ Cadmium [periplasm]
   Genes: WP_035152064.1

14. Chloride (Cl-1) transport via diffusion (extracellular to periplasm) (CLtex)
   Chloride [extracellular space] ⇌ Chloride [periplasm]
   Genes: WP_035152064.1

15. CO2 transport via diffusion (extracellular to periplasm) (CO2tex)
   CO2 [extracellular space] ⇌ CO2 [periplasm]
   Genes: WP_035152064.1

16. Cobalt (Co+2) transport via diffusion (extracellular to periplasm) (COBALT2tex)
   Co2+ [extracellular space] ⇌ Co2+ [periplasm]
   Genes: WP_035152064.1

17. Copper (Cu+2) transport via diffusion (extracellular to periplasm) (CU2tex)
   Cu2+ [extracellular space] ⇌ Cu2+ [periplasm]
   Genes: WP_035152064.1

18. D-Alanine transport via diffusion (extracellular to periplasm) (DALAtex)
   D-Alanine [extracellular space] ⇌ D-Alanine [periplasm]

19. D-arabinose transport via diffusion (extracellular to periplasm) (DARBtex)
   D Arabinose [extracellular space] ⇌ D Arabinose [periplasm]
   Genes: WP_035144712.1

20. Ethanol transport via diffusion (extracellular to periplasm) (ETOHtex)
   Ethanol [extracellular space] ⇌ Ethanol [periplasm]
   Genes: WP_035152064.1

21. Iron (II) transport via diffusion (extracellular to periplasm) (FE2tex)
   Fe2+ [extracellular space] ⇌ Fe2+ [periplasm]
   Genes: WP_035152064.1

22. Iron (III) transport via diffusion (extracellular to periplasm) (FE3tex)
   Fe3+ [extracellular space] ⇌ Fe3+ [periplasm]
   Genes: WP_035152064.1

23. Formate transport via diffusion (extracellular to periplasm) (FORtex)
   Formate [extracellular space] ⇌ Formate [periplasm]
   Genes: WP_035152064.1

24. Glycero-3-phosphoethanolamine transport via diffusion (extracellular to periplasm) (G3PEtex)
   Sn-Glycero-3-phosphoethanolamine [extracellular space] ⇌ Sn-Glycero-3-phosphoethanolamine [periplasm]

25. D-galactose transport via diffusion (extracellular to periplasm) (GALtex)
   D-Galactose [extracellular space] ⇌ D-Galactose [periplasm]

26. Glucose transport via diffusion (extracellular to periplasm) (GLCtex)
   D-Glucose [extracellular space] ⇌ D-Glucose [periplasm]

27. D-glucuronat transport via diffusion (extracellular to periplasm) (GLCURtex)
   D-Glucuronate [extracellular space] ⇌ D-Glucuronate [periplasm]
   Genes: WP_035152064.1

28. Glycerol transport via diffusion (extracellular to periplasm) (GLYCtex)
   Glycerol [extracellular space] ⇌ Glycerol [periplasm]
   Genes: WP_035152064.1

29. Glutathione transport via diffusion (extracellular to periplasm) (GTHRDtex)
   Reduced glutathione [extracellular space] ⇌ Reduced glutathione [periplasm]

30. H2O transport via diffusion (extracellular to periplasm) (H2Otex)
   H2O [extracellular space] ⇌ H2O [periplasm]
   Genes: WP_035152064.1 (can also be spontaneous)

31. Hydrogen transport via diffusion (extracellular to periplasm) (H2tex)
   H2 [extracellular space] ⇌ H2 [periplasm]
   Genes: WP_035152064.1

32. Proton transport via diffusion (extracellular to periplasm) (Htex)
   H+ [extracellular space] ⇌ H+ [periplasm]
   Genes: WP_035152064.1

33. Hypoxanthine transport via diffusion (extracellular to periplasm) (HYXNtex)
   Hypoxanthine [extracellular space] ⇌ Hypoxanthine [periplasm]
   Genes: WP_035152064.1

34. L-idonate transport via diffusion (extracellular to periplasm) (IDONtex)
   L-Idonate [extracellular space] ⇌ L-Idonate [periplasm]

35. L-isoleucine transport via diffusion (extracellular to periplasm) (ILEtex)
   L-Isoleucine [extracellular space] ⇌ L-Isoleucine [periplasm]
   Genes: WP_035152064.1

36. Inositol transport via diffusion (extracellular to periplasm) (INSTtex)
   Myo-Inositol [extracellular space] ⇌ Myo-Inositol [periplasm]

37. Potassium transport via diffusion (extracellular to periplasm) (Ktex)
   Potassium [extracellular space] ⇌ Potassium [periplasm]
   Genes: WP_035152064.1

38. L-leucine transport via diffusion (extracellular to periplasm) (LEUtex)
   L-Leucine [extracellular space] ⇌ L-Leucine [periplasm]
   Genes: WP_035152064.1

39. Methanol transport via diffusion (extracellular to periplasm) (MEOHtex)
   Methanol [extracellular space] ⇌ Methanol [periplasm]
   Genes: WP_035152064.1

40. Magnesium (Mg+2) transport via diffusion (extracellular to periplasm) (MG2tex)
   Magnesium [extracellular space] ⇌ Magnesium [periplasm]
   Genes: WP_035152064.1

41. Manganese (Mn+2) transport via diffusion (extracellular to periplasm) (MNtex)
   Mn2+ [extracellular space] ⇌ Mn2+ [periplasm]
   Genes: WP_035152064.1

42. Sodium transport via diffusion (extracellular to periplasm) (NAtex)
   Sodium [extracellular space] ⇌ Sodium [periplasm]
   Genes: WP_035152064.1

43. Ammonia transport via diffusion (extracellular to periplasm) (NH4tex)
   Ammonium [extracellular space] ⇌ Ammonium [periplasm]
   Genes: WP_035152064.1 (can also be spontaneous)

44. Nickel transport via diffusion (extracellular to periplasm) (NI2tex)
   Nickel [extracellular space] ⇌ Nickel [periplasm]
   Genes: WP_035152064.1

45. Nitrite transport via diffusion (extracellular to periplasm) (NO2tex)
   Nitrite [extracellular space] ⇌ Nitrite [periplasm]
   Genes: WP_035152064.1

46. Nitrate transport via diffusion (extracellular to periplasm) (NO3tex)
   Nitrate [extracellular space] ⇌ Nitrate [periplasm]
   Genes: WP_035152064.1

47. Ornithine transport via diffusion (extracellular to periplasm) (ORNtex)
   Ornithine [extracellular space] ⇌ Ornithine [periplasm]

48. Phosphate transport via diffusion (extracellular to periplasm) (PItex)
   Phosphate [extracellular space] ⇌ Phosphate [periplasm]
   Genes: WP_035152064.1

49. Propionate transport via diffusion (PPAtex)
   Propionate (n-C3:0) [extracellular space] ⇌ Propionate (n-C3:0) [periplasm]
   Genes: WP_035152064.1

50. L-Prolinylglycine transport via diffusion (extracellular to periplasm) (PROGLYtex)
   L-Prolinylglycine [extracellular space] ⇌ L-Prolinylglycine [periplasm]

51. Putrescine transport via diffusion (extracellular to periplasm) (PTRCtex)
   Putrescine [extracellular space] ⇌ Putrescine [periplasm]

52. Pyruvate transport via diffusion (extracellular to periplasm) (PYRtex)
   Pyruvate [extracellular space] ⇌ Pyruvate [periplasm]
   Genes: WP_035152064.1

53. Ribose transport via diffusion (extracellular to periplasm) (RIBtex)
   D-Ribose [extracellular space] ⇌ D-Ribose [periplasm]

54. Salicin transport transport via diffusion extracellular to periplasm (SALCNtex)
   Salicin [extracellular space] ⇌ Salicin [periplasm]
   Genes: WP_035144712.1

55. L-serine transport via diffusion (extracellular to periplasm) (SERtex)
   L-Serine [extracellular space] ⇌ L-Serine [periplasm]

56. Sulfate transport via diffusion (extracellular to periplasm) (SO4tex)
   Sulfate [extracellular space] ⇌ Sulfate [periplasm]
   Genes: WP_035152064.1

57. L-threonine transport via diffusion (extracellular to periplasm) (THRtex)
   L-Threonine [extracellular space] ⇌ L-Threonine [periplasm]

58. L-valine transport via diffusion (extracellular to periplasm) (VALtex)
   L-Valine [extracellular space] ⇌ L-Valine [periplasm]
   Genes: WP_035152064.1

59. D-xylose transport via diffusion (extracellular to periplasm) (XYLtex)
   D-Xylose [extracellular space] ⇌ D-Xylose [periplasm]

60. Zinc (Zn+2) transport via diffusion (extracellular to periplasm) (Zn2tex)
   Zinc [extracellular space] ⇌ Zinc [periplasm]
   Genes: WP_035152064.1

Genes: WP_035144712.1, WP_035152064.1